Lipid IV(A) biosynthesis in Bilophila wadsworthia 3_1_6

Class: Glycolipid biosynthesis. Proteins placed by automatic annotation (unreviewed entries).

Sub-pathway: lipid IV(A) from (3R)-3-hydroxytetradecanoyl-[acyl-carrier-protein] and UDP-N-acetyl-alpha-D-glucosamine
Step 1 of 6: acyl-[acyl-carrier-protein]--UDP-N-acetylglucosamine O-acyltransferase (EC 2.3.1.129). Genes: lpxA (HMPREF0179_02802, E5Y9M4)
  a (3R)-hydroxyacyl-[ACP] + UDP-N-acetyl-alpha-D-glucosamine = a UDP-3-O-[(3R)-3-hydroxyacyl]-N-acetyl-alpha-D-glucosamine + holo-[ACP] [RHEA:67812]
Step 2 of 6: UDP-3-O-acyl-N-acetylglucosamine deacetylase (EC 3.5.1.108). Genes: lpxC (HMPREF0179_03531, E5YBF8)
  a UDP-3-O-[(3R)-3-hydroxyacyl]-N-acetyl-alpha-D-glucosamine + H2O = a UDP-3-O-[(3R)-3-hydroxyacyl]-alpha-D-glucosamine + acetate [RHEA:67816]
Step 6 of 6: tetraacyldisaccharide 4'-kinase (EC 2.7.1.130). Genes: lpxK (HMPREF0179_03499, E5YBC6)
  a lipid A disaccharide + ATP = a lipid IVA + ADP + H(+) [RHEA:67840]
